Dimethylallyl diphosphate biosynthesis in Klenkia marina

Class: Isoprenoid biosynthesis. Proteins placed by automatic annotation (unreviewed entries).

Sub-pathway: dimethylallyl diphosphate from (2E)-4-hydroxy-3-methylbutenyl diphosphate
Step 1 of 1: 4-hydroxy-3-methylbut-2-enyl diphosphate reductase (EC 1.17.7.4). Genes: ispH (SAMN03159343_0359, A0A1G4XAJ2)
  isopentenyl diphosphate + 2 oxidized [2Fe-2S]-[ferredoxin] + H2O = (2E)-4-hydroxy-3-methylbut-2-enyl diphosphate + 2 reduced [2Fe-2S]-[ferredoxin] + 2 H(+) [RHEA:24488]
  dimethylallyl diphosphate + 2 oxidized [2Fe-2S]-[ferredoxin] + H2O = (2E)-4-hydroxy-3-methylbut-2-enyl diphosphate + 2 reduced [2Fe-2S]-[ferredoxin] + 2 H(+) [RHEA:24825]

Not placed at a step:
Other members. Genes: SAMN03159343_0014 (A0A1G4Z5G0)
